Glycerophospholipid metabolism in Fibrobacter intestinalis ATCC 43854
Subsystem of EMBL GEMs Fibrobacter intestinalis ATCC 43854, a genome-scale metabolic model of Fibrobacter intestinalis ATCC 43854. It holds 91 reactions and 11 genes.
The model file names no subsystems; reactions are grouped by the subsystem or pathway that their identifiers have in BiGG, VMH, KEGG or MetaCyc, so a group may be only a fragment of its pathway.

1. Acyl-(acyl carrier protein):phosphate acyltransferase (C12:0)
   Dodecanoyl-ACP (n-C12:0ACP) + H+ + Phosphate -> Acyl carrier protein + Dodecanoly-phosphate (n-C12:0)  (cytosol)
   Genes: WP_073302736.1

2. Acyl-phosphate:glycerol-3-phosphate acyltransferase (C12:0)
   Dodecanoly-phosphate (n-C12:0) + Glycerol 3-phosphate -> 1-dodecanoyl-sn-glycerol 3-phosphate + H+ + Phosphate  (cytosol)
   Genes: WP_078775381.1

3. 1-tetradecanoyl-sn-glycerol 3-phosphate O-acyltransferase (n-C12:0), EC 2.3.1.51
   1-dodecanoyl-sn-glycerol 3-phosphate + Dodecanoyl-ACP (n-C12:0ACP) -> Acyl carrier protein + 1,2-didodecanoyl-sn-glycerol 3-phosphate  (cytosol)
   Genes: WP_078775418.1

4. CDP-diacylglycerol synthetase (n-C12:0), EC 2.7.7.41
   CTP + H+ + 1,2-didodecanoyl-sn-glycerol 3-phosphate -> CDP-1,2-didodecanoylglycerol + Diphosphate  (cytosol)
   Genes: WP_078775520.1 or WP_078776729.1

5. Phosphatidylglycerol synthase (n-C12:0), EC 2.7.8.5
   CDP-1,2-didodecanoylglycerol + Glycerol 3-phosphate -> CMP + H+ + Phosphatidylglycerophosphate (didodecanoyl, n-C12:0)  (cytosol)
   Genes: WP_078775856.1

6. Phosphatidylglycerol phosphate phosphatase (n-C14:0), EC 3.1.3.27
   H2O + Phosphatidylglycerophosphate (didodecanoyl, n-C12:0) -> Phosphatidylglycerol (didodecanoyl, n-C12:0) + Phosphate  (cytosol)

7. Phosphatidylserine syntase (n-C12:0), EC 2.7.8.8
   CDP-1,2-didodecanoylglycerol + L-Serine -> CMP + H+ + Phosphatidylserine (didodecanoyl, n-C12:0)  (cytosol)
   Genes: WP_073302005.1

8. Phosphatidylserine decarboxylase (n-C12:0), EC 4.1.1.65
   H+ + Phosphatidylserine (didodecanoyl, n-C12:0) -> CO2 + Phosphatidylethanolamine (didodecanoyl, n-C12:0)  (cytosol)
   Genes: WP_078776913.1

9. Acylphosphatase (C12:0)
   Dodecanoly-phosphate (n-C12:0) + H2O -> Dodecanoate (n-C12:0) + 2 H+ + Phosphate  (cytosol)

10. 2-acyl-glycerophospho-ethanolamine acyltransferase (n-C12:0)
   2-Acyl-sn-glycero-3-phosphoethanolamine (n-C12:0) + ATP + Dodecanoate (n-C12:0) -> AMP + Phosphatidylethanolamine (didodecanoyl, n-C12:0) + Diphosphate  (cytosol)
   Genes: WP_078776269.1 or WP_078777371.1

11. Acyl-(acyl carrier protein):phosphate acyltransferase (C14:0)
   H+ + Myristoyl-ACP (n-C14:0ACP) + Phosphate -> Acyl carrier protein + Tetradecanoyl-phosphate (n-C14:0)  (cytosol)
   Genes: WP_073302736.1

12. Acyl-phosphate:glycerol-3-phosphate acyltransferase (C14:0)
   Glycerol 3-phosphate + Tetradecanoyl-phosphate (n-C14:0) -> 1-tetradecanoyl-sn-glycerol 3-phosphate + H+ + Phosphate  (cytosol)
   Genes: WP_078775381.1

13. 1-tetradecanoyl-sn-glycerol 3-phosphate O-acyltransferase (n-C14:0), EC 2.3.1.51
   1-tetradecanoyl-sn-glycerol 3-phosphate + Myristoyl-ACP (n-C14:0ACP) -> Acyl carrier protein + 1,2-ditetradecanoyl-sn-glycerol 3-phosphate  (cytosol)
   Genes: WP_078775418.1

14. CDP-diacylglycerol synthetase (n-C14:0), EC 2.7.7.41
   CTP + H+ + 1,2-ditetradecanoyl-sn-glycerol 3-phosphate -> CDP-1,2-ditetradecanoylglycerol + Diphosphate  (cytosol)
   Genes: WP_078775520.1 or WP_078776729.1

15. Phosphatidylglycerol synthase (n-C14:0)
   CDP-1,2-ditetradecanoylglycerol + Glycerol 3-phosphate -> CMP + H+ + Phosphatidylglycerophosphate (ditetradecanoyl, n-C14:0)  (cytosol)
   Genes: WP_078775856.1

16. Phosphatidylglycerol phosphate phosphatase (n-C14:0)
   H2O + Phosphatidylglycerophosphate (ditetradecanoyl, n-C14:0) -> Phosphatidylglycerol (ditetradecanoyl, n-C14:0) + Phosphate  (cytosol)

17. Phosphatidylserine syntase (n-C14:0)
   CDP-1,2-ditetradecanoylglycerol + L-Serine -> CMP + H+ + Phosphatidylserine (ditetradecanoyl, n-C14:0)  (cytosol)
   Genes: WP_073302005.1

18. Phosphatidylserine decarboxylase (n-C14:0)
   H+ + Phosphatidylserine (ditetradecanoyl, n-C14:0) -> CO2 + Phosphatidylethanolamine (ditetradecanoyl, n-C14:0)  (cytosol)
   Genes: WP_078776913.1

19. Acyl-(acyl carrier protein):phosphate acyltransferase (C14:1)
   H+ + Phosphate + Cis-tetradec-7-enoyl-[acyl-carrier protein] (n-C14:1) -> Acyl carrier protein + Tetradecanoyl-phosphate (n-C14:1)  (cytosol)
   Genes: WP_073302736.1

20. Acylphosphatase (C14:1)
   H2O + Tetradecanoyl-phosphate (n-C14:1) -> 2 H+ + Phosphate + Tetradecenoate (n-C14:1)  (cytosol)

21. Acyl-(acyl carrier protein):phosphate acyltransferase (C16:0)
   H+ + Palmitoyl-ACP (n-C16:0ACP) + Phosphate -> Acyl carrier protein + Hexadecanoyl-phosphate (n-C16:0)  (cytosol)
   Genes: WP_073302736.1

22. Acyl-phosphate:glycerol-3-phosphate acyltransferase (C16:0)
   Glycerol 3-phosphate + Hexadecanoyl-phosphate (n-C16:0) -> 1-hexadecanoyl-sn-glycerol 3-phosphate + H+ + Phosphate  (cytosol)
   Genes: WP_078775381.1

23. 1-hexadecanoyl-sn-glycerol 3-phosphate O-acyltransferase (n-C16:0), EC 2.3.1.51
   1-hexadecanoyl-sn-glycerol 3-phosphate + Palmitoyl-ACP (n-C16:0ACP) -> Acyl carrier protein + 1,2-dihexadecanoyl-sn-glycerol 3-phosphate  (cytosol)
   Genes: WP_078775418.1

24. CDP-diacylglycerol synthetase (n-C16:0), EC 2.7.7.41
   CTP + H+ + 1,2-dihexadecanoyl-sn-glycerol 3-phosphate -> CDP-1,2-dihexadecanoylglycerol + Diphosphate  (cytosol)
   Genes: WP_078775520.1 or WP_078776729.1

25. Phosphatidylglycerol synthase (n-C16:0), EC 2.7.8.5
   CDP-1,2-dihexadecanoylglycerol + Glycerol 3-phosphate -> CMP + H+ + Phosphatidylglycerophosphate (dihexadecanoyl, n-C16:0)  (cytosol)
   Genes: WP_078775856.1

26. Phosphatidylglycerol phosphate phosphatase (n-C16:0), EC 3.1.3.27
   H2O + Phosphatidylglycerophosphate (dihexadecanoyl, n-C16:0) -> Phosphatidylglycerol (dihexadecanoyl, n-C16:0) + Phosphate  (cytosol)

27. Phosphatidylserine syntase (n-C16:0), EC 2.7.8.8
   CDP-1,2-dihexadecanoylglycerol + L-Serine -> CMP + H+ + Phosphatidylserine (dihexadecanoyl, n-C16:0)  (cytosol)
   Genes: WP_073302005.1

28. Phosphatidylserine decarboxylase (n-C16:0), EC 4.1.1.65
   H+ + Phosphatidylserine (dihexadecanoyl, n-C16:0) -> CO2 + Phosphatidylethanolamine (dihexadecanoyl, n-C16:0)  (cytosol)
   Genes: WP_078776913.1

29. Acyl-(acyl carrier protein):phosphate acyltransferase (C16:1)
   H+ + Cis-hexadec-9-enoyl-[acyl-carrier protein] (n-C16:1) + Phosphate -> Acyl carrier protein + Hexadecanoyl-phosphate (n-C16:1)  (cytosol)
   Genes: WP_073302736.1

30. Acyl-phosphate:glycerol-3-phosphate acyltransferase (C16:1)
   Glycerol 3-phosphate + Hexadecanoyl-phosphate (n-C16:1) -> 1-hexadec-9-enoyl-sn-glycerol 3-phosphate + H+ + Phosphate  (cytosol)
   Genes: WP_078775381.1

31. 1-hexadec-7-enoyl-sn-glycerol 3-phosphate O-acyltransferase (n-C16:1), EC 2.3.1.51
   1-hexadec-9-enoyl-sn-glycerol 3-phosphate + Cis-hexadec-9-enoyl-[acyl-carrier protein] (n-C16:1) -> Acyl carrier protein + 1,2-dihexadec-9-enoyl-sn-glycerol 3-phosphate  (cytosol)
   Genes: WP_078775418.1

32. CDP-diacylglycerol synthetase (n-C16:1), EC 2.7.7.41
   CTP + H+ + 1,2-dihexadec-9-enoyl-sn-glycerol 3-phosphate -> CDP-1,2-dihexadec-9-enoylglycerol + Diphosphate  (cytosol)
   Genes: WP_078775520.1 or WP_078776729.1

33. Phosphatidylglycerol synthase (n-C16:1), EC 2.7.8.5
   CDP-1,2-dihexadec-9-enoylglycerol + Glycerol 3-phosphate -> CMP + H+ + Phosphatidylglycerophosphate (dihexadec-9-enoyl, n-C16:1)  (cytosol)
   Genes: WP_078775856.1

34. Phosphatidylglycerol phosphate phosphatase (n-C16:1), EC 3.1.3.27
   H2O + Phosphatidylglycerophosphate (dihexadec-9-enoyl, n-C16:1) -> Phosphatidylglycerol (dihexadec-9-enoyl, n-C16:1) + Phosphate  (cytosol)

35. Phosphatidylserine syntase (n-C16:1), EC 2.7.8.8
   CDP-1,2-dihexadec-9-enoylglycerol + L-Serine -> CMP + H+ + Phosphatidylserine (dihexadec-9-enoyl, n-C16:1)  (cytosol)
   Genes: WP_073302005.1

36. Phosphatidylserine decarboxylase (n-C16:1), EC 4.1.1.65
   H+ + Phosphatidylserine (dihexadec-9-enoyl, n-C16:1) -> CO2 + Phosphatidylethanolamine (dihexadec-9enoyl, n-C16:1)  (cytosol)
   Genes: WP_078776913.1

37. Acyl-(acyl carrier protein):phosphate acyltransferase (C18:0)
   H+ + Octadecanoyl-ACP (n-C18:0ACP) + Phosphate -> Acyl carrier protein + Octadecanoyl-phosphate (n-C18:0)  (cytosol)
   Genes: WP_073302736.1

38. Acyl-phosphate:glycerol-3-phosphate acyltransferase (C18:0)
   Glycerol 3-phosphate + Octadecanoyl-phosphate (n-C18:0) -> 1-octadecanoyl-sn-glycerol 3-phosphate + H+ + Phosphate  (cytosol)
   Genes: WP_078775381.1

39. 1-octadecanoyl-sn-glycerol 3-phosphate O-acyltransferase (n-C18:0), EC 2.3.1.51
   1-octadecanoyl-sn-glycerol 3-phosphate + Octadecanoyl-ACP (n-C18:0ACP) -> Acyl carrier protein + 1,2-dioctadecanoyl-sn-glycerol 3-phosphate  (cytosol)
   Genes: WP_078775418.1

40. CDP-diacylglycerol synthetase (n-C18:0), EC 2.7.7.41
   CTP + H+ + 1,2-dioctadecanoyl-sn-glycerol 3-phosphate -> CDP-1,2-dioctadecanoylglycerol + Diphosphate  (cytosol)
   Genes: WP_078775520.1 or WP_078776729.1

41. Phosphatidylglycerol synthase (n-C18:0), EC 2.7.8.5
   CDP-1,2-dioctadecanoylglycerol + Glycerol 3-phosphate -> CMP + H+ + Phosphatidylglycerophosphate (dioctadecanoyl, n-C18:0)  (cytosol)
   Genes: WP_078775856.1

42. Phosphatidylglycerol phosphate phosphatase (n-C18:0), EC 3.1.3.27
   H2O + Phosphatidylglycerophosphate (dioctadecanoyl, n-C18:0) -> Phosphatidylglycerol (dioctadecanoyl, n-C18:0) + Phosphate  (cytosol)

43. Phosphatidylserine syntase (n-C18:0), EC 2.7.8.8
   CDP-1,2-dioctadecanoylglycerol + L-Serine -> CMP + H+ + Phosphatidylserine (dioctadecanoyl, n-C18:0)  (cytosol)
   Genes: WP_073302005.1

44. Phosphatidylserine decarboxylase (n-C18:0), EC 4.1.1.65
   H+ + Phosphatidylserine (dioctadecanoyl, n-C18:0) -> CO2 + Phosphatidylethanolamine (dioctadecanoyl, n-C18:0)  (cytosol)
   Genes: WP_078776913.1

45. Acyl-(acyl carrier protein):phosphate acyltransferase (C18:1)
   H+ + Cis-octadec-11-enoyl-[acyl-carrier protein] (n-C18:1) + Phosphate -> Acyl carrier protein + Octadecanoyl-phosphate (n-C18:1)  (cytosol)
   Genes: WP_073302736.1

46. Acyl-phosphate:glycerol-3-phosphate acyltransferase (C18:1)
   Glycerol 3-phosphate + Octadecanoyl-phosphate (n-C18:1) -> 1-octadec-11-enoyl-sn-glycerol 3-phosphate + H+ + Phosphate  (cytosol)
   Genes: WP_078775381.1

47. 1-octadec-7-enoyl-sn-glycerol 3-phosphate O-acyltransferase (n-C18:1), EC 2.3.1.51
   1-octadec-11-enoyl-sn-glycerol 3-phosphate + Cis-octadec-11-enoyl-[acyl-carrier protein] (n-C18:1) -> Acyl carrier protein + 1,2-dioctadec-11-enoyl-sn-glycerol 3-phosphate  (cytosol)
   Genes: WP_078775418.1

48. CDP-diacylglycerol synthetase (n-C18:1), EC 2.7.7.41
   CTP + H+ + 1,2-dioctadec-11-enoyl-sn-glycerol 3-phosphate -> CDP-1,2-dioctadec-11-enoylglycerol + Diphosphate  (cytosol)
   Genes: WP_078775520.1 or WP_078776729.1

49. Phosphatidylglycerol synthase (n-C18:1), EC 2.7.8.5
   CDP-1,2-dioctadec-11-enoylglycerol + Glycerol 3-phosphate -> CMP + H+ + Phosphatidylglycerophosphate (dioctadec-11-enoyl, n-C18:1)  (cytosol)
   Genes: WP_078775856.1

50. Phosphatidylglycerol phosphate phosphatase (n-C18:1), EC 3.1.3.27
   H2O + Phosphatidylglycerophosphate (dioctadec-11-enoyl, n-C18:1) -> Phosphatidylglycerol (dioctadec-11-enoyl, n-C18:1) + Phosphate  (cytosol)

51. Phosphatidylserine syntase (n-C18:1), EC 2.7.8.8
   CDP-1,2-dioctadec-11-enoylglycerol + L-Serine -> CMP + H+ + Phosphatidylserine (dioctadec-11-enoyl, n-C18:1)  (cytosol)
   Genes: WP_073302005.1

52. Phosphatidylserine decarboxylase (n-C18:1), EC 4.1.1.65
   H+ + Phosphatidylserine (dioctadec-11-enoyl, n-C18:1) -> CO2 + Phosphatidylethanolamine (dioctadec-11-enoyl, n-C18:1)  (cytosol)
   Genes: WP_078776913.1

53. Lysophospholipase L2 (2-acylglycerophosphoethanolamine, n-C12:0)
   2-Acyl-sn-glycero-3-phosphoethanolamine (n-C12:0) + H2O -> Dodecanoate (n-C12:0) + Sn-Glycero-3-phosphoethanolamine + H+  (cytosol)

54. Glycerophosphodiester phosphodiesterase (Glycerophosphoethanolamine), EC 3.1.4.46
   Sn-Glycero-3-phosphoethanolamine + H2O -> Ethanolamine + Glycerol 3-phosphate + H+  (cytosol)

55. Glycerol-3-phosphate acyltransferase (C12:0), EC 2.3.1.15
   Dodecanoyl-ACP (n-C12:0ACP) + Glycerol 3-phosphate -> 1-dodecanoyl-sn-glycerol 3-phosphate + Acyl carrier protein  (cytosol)
   Genes: WP_073302736.1

56. Glycerol-3-phosphate acyltransferase (C14:0), EC 2.3.1.15
   Glycerol 3-phosphate + Myristoyl-ACP (n-C14:0ACP) -> 1-tetradecanoyl-sn-glycerol 3-phosphate + Acyl carrier protein  (cytosol)
   Genes: WP_073302736.1

57. Glycerol-3-phosphate acyltransferase (C16:0), EC 2.3.1.15
   Glycerol 3-phosphate + Palmitoyl-ACP (n-C16:0ACP) -> 1-hexadecanoyl-sn-glycerol 3-phosphate + Acyl carrier protein  (cytosol)
   Genes: WP_073302736.1 or WP_078775381.1

58. Glycerol-3-phosphate acyltransferase (C16:1), EC 2.3.1.15
   Glycerol 3-phosphate + Cis-hexadec-9-enoyl-[acyl-carrier protein] (n-C16:1) -> 1-hexadec-9-enoyl-sn-glycerol 3-phosphate + Acyl carrier protein  (cytosol)
   Genes: WP_073302736.1 or WP_078775381.1

59. Glycerol-3-phosphate acyltransferase (C18:0), EC 2.3.1.15
   Glycerol 3-phosphate + Octadecanoyl-ACP (n-C18:0ACP) -> 1-octadecanoyl-sn-glycerol 3-phosphate + Acyl carrier protein  (cytosol)
   Genes: WP_073302736.1 or WP_078775381.1

60. Glycerol-3-phosphate acyltransferase (C18:1), EC 2.3.1.15
   Glycerol 3-phosphate + Cis-octadec-11-enoyl-[acyl-carrier protein] (n-C18:1) -> 1-octadec-11-enoyl-sn-glycerol 3-phosphate + Acyl carrier protein  (cytosol)
   Genes: WP_073302736.1 or WP_078775381.1

61. Glycerol-3-phosphate dehydrogenase (NAD), EC 1.1.1.94
   Glycerol 3-phosphate + NAD+ <-> Dihydroxyacetone phosphate + H+ + NADH  (cytosol)
   Genes: WP_073302896.1

62. Lysophospholipase L2 (2-acylglycerophosphoethanolamine, n-C14:0)
   2-Acyl-sn-glycero-3-phosphoethanolamine (n-C14:0) + H2O -> Sn-Glycero-3-phosphoethanolamine + H+ + Tetradecanoate (n-C14:0)  (cytosol)

63. 2-acyl-glycerophospho-ethanolamine acyltransferase (n-C14:0)
   2-Acyl-sn-glycero-3-phosphoethanolamine (n-C14:0) + ATP + Tetradecanoate (n-C14:0) -> AMP + Phosphatidylethanolamine (ditetradecanoyl, n-C14:0) + Diphosphate  (cytosol)
   Genes: WP_078776269.1 or WP_078777371.1

64. Lysophospholipase L2 (2-acylglycerophosphoethanolamine, n-C16:0), EC 3.1.1.5
   2-Acyl-sn-glycero-3-phosphoethanolamine (n-C16:0) + H2O -> Sn-Glycero-3-phosphoethanolamine + H+ + Hexadecanoate (n-C16:0)  (cytosol)

65. 2-acyl-glycerophospho-ethanolamine acyltransferase (n-C16:0), EC 2.3.1.40
   2-Acyl-sn-glycero-3-phosphoethanolamine (n-C16:0) + ATP + Hexadecanoate (n-C16:0) -> AMP + Phosphatidylethanolamine (dihexadecanoyl, n-C16:0) + Diphosphate  (cytosol)
   Genes: WP_078776269.1 or WP_078777371.1

66. 2-acyl-glycerophospho-glycerol acyltransferase (n-C16:0)
   2-Acyl-sn-glycero-3-phosphoglycerol (n-C16:0) + ATP + Hexadecanoate (n-C16:0) -> AMP + Phosphatidylglycerol (dihexadecanoyl, n-C16:0) + Diphosphate  (cytosol)
   Genes: WP_078776269.1 or WP_078777371.1

67. Lysophospholipase L2 (2-acylglycerophosphoethanolamine, n-C16:1)
   2-Acyl-sn-glycero-3-phosphoethanolamine (n-C16:1) + H2O -> Sn-Glycero-3-phosphoethanolamine + H+ + Hexadecenoate (n-C16:1)  (cytosol)

68. 2-acyl-glycerophospho-ethanolamine acyltransferase (n-C16:1)
   2-Acyl-sn-glycero-3-phosphoethanolamine (n-C16:1) + ATP + Hexadecenoate (n-C16:1) -> AMP + Phosphatidylethanolamine (dihexadec-9enoyl, n-C16:1) + Diphosphate  (cytosol)
   Genes: WP_078776269.1 or WP_078777371.1

69. Lysophospholipase L2 (2-acylglycerophosphoethanolamine, n-C18:0), EC 3.1.1.5
   2-Acyl-sn-glycero-3-phosphoethanolamine (n-C18:0) + H2O -> Sn-Glycero-3-phosphoethanolamine + H+ + Octadecanoate (n-C18:0)  (cytosol)

70. 2-acyl-glycerophospho-ethanolamine acyltransferase (n-C18:0), EC 2.3.1.40
   2-Acyl-sn-glycero-3-phosphoethanolamine (n-C18:0) + ATP + Octadecanoate (n-C18:0) -> AMP + Phosphatidylethanolamine (dioctadecanoyl, n-C18:0) + Diphosphate  (cytosol)
   Genes: WP_078776269.1 or WP_078777371.1

71. Lysophospholipase L2 (2-acylglycerophosphoethanolamine, n-C18:1)
   2-Acyl-sn-glycero-3-phosphoethanolamine (n-C18:1) + H2O -> Sn-Glycero-3-phosphoethanolamine + H+ + Octadecenoate (n-C18:1)  (cytosol)

72. 2-acyl-glycerophospho-ethanolamine acyltransferase (n-C18:1)
   2-Acyl-sn-glycero-3-phosphoethanolamine (n-C18:1) + ATP + Octadecenoate (n-C18:1) -> AMP + Phosphatidylethanolamine (dioctadec-11-enoyl, n-C18:1) + Diphosphate  (cytosol)
   Genes: WP_078776269.1 or WP_078777371.1

73. Lysophospholipase L2 (2-acylglycerophosphoglycerol, n-C12:0)
   2-Acyl-sn-glycero-3-phosphoglycerol (n-C12:0) + H2O -> Dodecanoate (n-C12:0) + Glycerophosphoglycerol + H+  (cytosol)

74. Glycerophosphodiester phosphodiesterase (Glycerophosphoglycerol), EC 3.1.4.46
   Glycerophosphoglycerol + H2O -> Glycerol + Glycerol 3-phosphate + H+  (cytosol)

75. Lysophospholipase L2 (2-acylglycerophosphoglycerol, n-C14:0)
   2-Acyl-sn-glycero-3-phosphoglycerol (n-C14:0) + H2O -> Glycerophosphoglycerol + H+ + Tetradecanoate (n-C14:0)  (cytosol)

76. Lysophospholipase L2 (2-acylglycerophosphoglycerol, n-C16:0)
   2-Acyl-sn-glycero-3-phosphoglycerol (n-C16:0) + H2O -> Glycerophosphoglycerol + H+ + Hexadecanoate (n-C16:0)  (cytosol)

77. Lysophospholipase L2 (2-acylglycerophosphoglycerol, n-C16:1)
   2-Acyl-sn-glycero-3-phosphoglycerol (n-C16:1) + H2O -> Glycerophosphoglycerol + H+ + Hexadecenoate (n-C16:1)  (cytosol)

78. Lysophospholipase L2 (2-acylglycerophosphoglycerol, n-C18:0)
   2-Acyl-sn-glycero-3-phosphoglycerol (n-C18:0) + H2O -> Glycerophosphoglycerol + H+ + Octadecanoate (n-C18:0)  (cytosol)

79. Lysophospholipase L2 (2-acylglycerophosphoglycerol, n-C18:1)
   2-Acyl-sn-glycero-3-phosphoglycerol (n-C18:1) + H2O -> Glycerophosphoglycerol + H+ + Octadecenoate (n-C18:1)  (cytosol)

80. Phospholipase A1 (phosphatidylethanolamine, n-C12:0) (periplasm)
   H2O + Phosphatidylethanolamine (didodecanoyl, n-C12:0) -> 2-Acyl-sn-glycero-3-phosphoethanolamine (n-C12:0) + Dodecanoate (n-C12:0) + H+  (periplasm)

81. Phospholipase A1 (phosphatidylethanolamine, n-C14:0) (periplasm)
   H2O + Phosphatidylethanolamine (ditetradecanoyl, n-C14:0) -> 2-Acyl-sn-glycero-3-phosphoethanolamine (n-C14:0) + H+ + Tetradecanoate (n-C14:0)  (periplasm)

82. Phospholipase A1 (phosphatidylethanolamine, n-C16:1) (periplasm)
   H2O + Phosphatidylethanolamine (dihexadec-9enoyl, n-C16:1) -> 2-Acyl-sn-glycero-3-phosphoethanolamine (n-C16:1) + H+ + Hexadecenoate (n-C16:1)  (periplasm)

83. Phospholipase A1 (phosphatidylethanolamine, n-C18:1) (periplasm)
   H2O + Phosphatidylethanolamine (dioctadec-11-enoyl, n-C18:1) -> 2-Acyl-sn-glycero-3-phosphoethanolamine (n-C18:1) + H+ + Octadecenoate (n-C18:1)  (periplasm)

84. Phospholipase A1 (phosphatidylglycerol, n-C12:0) (periplasm)
   H2O + Phosphatidylglycerol (didodecanoyl, n-C12:0) -> 2-Acyl-sn-glycero-3-phosphoglycerol (n-C12:0) + Dodecanoate (n-C12:0) + H+  (periplasm)

85. Phospholipase A1 (phosphatidylglycerol, n-C14:0) (periplasm)
   H2O + Phosphatidylglycerol (ditetradecanoyl, n-C14:0) -> 2-Acyl-sn-glycero-3-phosphoglycerol (n-C14:0) + H+ + Tetradecanoate (n-C14:0)  (periplasm)

86. Phospholipase A1 (phosphatidylglycerol, n-C16:0) (periplasm)
   H2O + Phosphatidylglycerol (dihexadecanoyl, n-C16:0) -> 2-Acyl-sn-glycero-3-phosphoglycerol (n-C16:0) + H+ + Hexadecanoate (n-C16:0)  (periplasm)

87. Phospholipase A1 (phosphatidylglycerol, n-C16:1) (periplasm)
   H2O + Phosphatidylglycerol (dihexadec-9-enoyl, n-C16:1) -> 2-Acyl-sn-glycero-3-phosphoglycerol (n-C16:1) + H+ + Hexadecenoate (n-C16:1)  (periplasm)

88. Phospholipase A1 (phosphatidylglycerol, n-C18:0) (periplasm)
   H2O + Phosphatidylglycerol (dioctadecanoyl, n-C18:0) -> 2-Acyl-sn-glycero-3-phosphoglycerol (n-C18:0) + H+ + Octadecanoate (n-C18:0)  (periplasm)

89. Phospholipase A1 (phosphatidylglycerol, n-C18:1) (periplasm)
   H2O + Phosphatidylglycerol (dioctadec-11-enoyl, n-C18:1) -> 2-Acyl-sn-glycero-3-phosphoglycerol (n-C18:1) + H+ + Octadecenoate (n-C18:1)  (periplasm)

90. CDP-Diacylglycerol pyrophostatase (n-C14:1), EC 3.6.1.26
   CDP-1,2-ditetradec-7-enoylglycerol + H2O -> CMP + 2 H+ + 1,2-ditetradec-7-enoyl-sn-glycerol 3-phosphate  (cytosol)

91. CDP-diacylglycerol synthetase (n-C14:1), EC 2.7.7.41
   CTP + H+ + 1,2-ditetradec-7-enoyl-sn-glycerol 3-phosphate -> CDP-1,2-ditetradec-7-enoylglycerol + Diphosphate  (cytosol)
   Genes: WP_078775520.1

Genes: WP_078776269.1, WP_078777371.1, WP_073302736.1, WP_078775418.1, WP_078775381.1, WP_078775520.1, WP_078776729.1, WP_073302896.1, WP_078775856.1, WP_078776913.1, WP_073302005.1